L-tryptophan biosynthesis in Dissulfurirhabdus thermomarina

Class: Amino-acid biosynthesis. Proteins placed by automatic annotation (unreviewed entries).

Sub-pathway: L-tryptophan from chorismate
Step 1 of 5: anthranilate synthase (EC 4.1.3.27). Genes: trpE (G3N55_06635, A0A6N9TVK1)
  chorismate + L-glutamine = anthranilate + pyruvate + L-glutamate + H(+) [RHEA:21732]
Step 2 of 5: anthranilate phosphoribosyltransferase (EC 2.4.2.18). Genes: trpD (G3N55_06645, A0A6N9TN99)
  N-(5-phospho-beta-D-ribosyl)anthranilate + diphosphate = 5-phospho-alpha-D-ribose 1-diphosphate + anthranilate [RHEA:11768]
Step 3 of 5: phosphoribosylanthranilate isomerase (EC 5.3.1.24). Genes: trpF (G3N55_06655, A0A6N9TQ02)
  N-(5-phospho-beta-D-ribosyl)anthranilate = 1-(2-carboxyphenylamino)-1-deoxy-D-ribulose 5-phosphate [RHEA:21540]
Step 4 of 5: indole-3-glycerol-phosphate synthase (EC 4.1.1.48). Genes: trpC (G3N55_06650, A0A6N9TN04)
  1-(2-carboxyphenylamino)-1-deoxy-D-ribulose 5-phosphate + H(+) = (1S,2R)-1-C-(indol-3-yl)glycerol 3-phosphate + CO2 + H2O [RHEA:23476]
Step 5 of 5: tryptophan synthase (EC 4.2.1.20). Genes: trpB (G3N55_06660, A0A6N9TMK2), trpA (G3N55_06665, A0A6N9TML1), G3N55_12270 (A0A6N9TR09)
  (1S,2R)-1-C-(indol-3-yl)glycerol 3-phosphate + L-serine = D-glyceraldehyde 3-phosphate + L-tryptophan + H2O [RHEA:10532]
